L-lysine biosynthesis via DAP pathway in Tepidibacillus fermentans

Class: Amino-acid biosynthesis. Proteins placed by automatic annotation (unreviewed entries).

Sub-pathway: (S)-tetrahydrodipicolinate from L-aspartate
Step 1 of 4: aspartate kinase (EC 2.7.2.4). Genes: EDD72_10783 (A0A4R3KIS9), EDD72_10446 (A0A4V2USZ8)
  L-aspartate + ATP = 4-phospho-L-aspartate + ADP [RHEA:23776]
Step 2 of 4: aspartate-semialdehyde dehydrogenase (EC 1.2.1.11). Genes: asd (EDD72_10782, A0A4R3KHS8)
  L-aspartate 4-semialdehyde + phosphate + NADP(+) = 4-phospho-L-aspartate + NADPH + H(+) [RHEA:24284]
Step 3 of 4: 4-hydroxy-tetrahydrodipicolinate synthase (EC 4.3.3.7). Genes: dapA (EDD72_10784, A0A4R3KI47)
  L-aspartate 4-semialdehyde + pyruvate = (2S,4S)-4-hydroxy-2,3,4,5-tetrahydrodipicolinate + H2O + H(+) [RHEA:34171]
Step 4 of 4: 4-hydroxy-tetrahydrodipicolinate reductase (EC 1.17.1.8). Genes: dapB (EDD72_102201, A0A4R3KKJ2)
  (S)-2,3,4,5-tetrahydrodipicolinate + NAD(+) + H2O = (2S,4S)-4-hydroxy-2,3,4,5-tetrahydrodipicolinate + NADH + H(+) [RHEA:35323]
  (S)-2,3,4,5-tetrahydrodipicolinate + NADP(+) + H2O = (2S,4S)-4-hydroxy-2,3,4,5-tetrahydrodipicolinate + NADPH + H(+) [RHEA:35331]

Sub-pathway: DL-2,6-diaminopimelate from (S)-tetrahydrodipicolinate
Step 1 of 1: diaminopimelate dehydrogenase (EC 1.4.1.16). Genes: EDD72_1204 (A0A4R3K953)
  meso-2,6-diaminopimelate + NADP(+) + H2O = (S)-2-amino-6-oxoheptanedioate + NH4(+) + NADPH + H(+) [RHEA:13561]

Sub-pathway: DL-2,6-diaminopimelate from LL-2,6-diaminopimelate
Step 1 of 1: diaminopimelate epimerase (EC 5.1.1.7). Genes: dapF (EDD72_10130, A0A4V2UT63)
  (2S,6S)-2,6-diaminopimelate = meso-2,6-diaminopimelate [RHEA:15393]

Sub-pathway: L-lysine from DL-2,6-diaminopimelate
Step 1 of 1: diaminopimelate decarboxylase (EC 4.1.1.20). Genes: lysA (EDD72_102133, A0A4R3KKQ6)
  meso-2,6-diaminopimelate + H(+) = L-lysine + CO2 [RHEA:15101]
